Biosynthesis of unsaturated fatty acids - Herbaspirillum sp. meg3
KEGG pathway hee01040
Organism: Herbaspirillum sp. meg3 (Prokaryotes > Bacteria > Betaproteobacteria > Herbaspirillum)
Derived from the reference map by orthology, which does not show that the pathway is active here.
Class: Metabolism > Lipid metabolism

## Reactions
- Palmitoyl-CoA => Hexadecanoic acid. Palmitoyl-CoA + H2O <=> CoA + Hexadecanoic acid (R01274, EC 3.1.2.2, 3.1.2.-). Catalysed by acyl-CoA thioesterase I: hmeg3_10590; acyl-CoA thioesterase: hmeg3_04650.
- Stearoyl-CoA => Oleoyl-CoA. Stearoyl-CoA + 2 Ferrocytochrome b5 + Oxygen + 2 H+ <=> Oleoyl-CoA + 2 Ferricytochrome b5 + 2 H2O (R02222, EC 1.14.19.1). Catalysed by stearoyl-CoA desaturase (Delta-9 desaturase): hmeg3_18330.
- Palmitoyl-CoA => Palmitoleoyl-CoA. Palmitoyl-CoA + 2 Ferrocytochrome b5 + Oxygen + 2 H+ <=> Palmitoleoyl-CoA + 2 Ferricytochrome b5 + 2 H2O (R12173, EC 1.14.19.1). Catalysed by stearoyl-CoA desaturase (Delta-9 desaturase): hmeg3_18330.
